Lysine biosynthesis in Clostridium botulinum A ATCC 3502

Genome GCF_000063585.1 (Clostridia); 9 of 12 orthologous groups present.

- MetL1, Aspartate kinase (COG0527; EC 2.7.2.4): CBO_RS08100 (WP_011986280.1, 439 aa), CBO_RS11775 (WP_011986785.1, 401 aa), CBO_RS16505 (WP_012048275.1, 400 aa)
  L-aspartate + ATP = 4-phospho-L-aspartate + ADP
- Asd, Aspartate-semialdehyde dehydrogenase (COG0136; EC 1.2.1.11): CBO_RS15485 (WP_003357473.1, 330 aa)
  L-aspartate 4-semialdehyde + phosphate + NADP(+) = 4-phospho-L-aspartate + NADPH + H(+)
- DapA, 4-hydroxy-tetrahydrodipicolinate synthase (COG0329; EC 4.3.3.7): CBO_RS15490 (WP_012048149.1, 292 aa)
  L-aspartate 4-semialdehyde + pyruvate = (2S,4S)-4-hydroxy-2,3,4,5-tetrahydrodipicolinate + H2O + H(+)
- DapB, 4-hydroxy-tetrahydrodipicolinate reductase (COG0289; EC 1.17.1.8): CBO_RS04085 (WP_011948499.1, 265 aa), CBO_RS15495 (WP_012048150.1, 251 aa)
  (1) (S)-2,3,4,5-tetrahydrodipicolinate + NAD(+) + H2O = (2S,4S)-4-hydroxy-2,3,4,5-tetrahydrodipicolinate + NADH + H(+). (2) (S)-2,3,4,5-tetrahydrodipicolinate + NADP(+) + H2O = (2S,4S)-4-hydroxy-2,3,4,5-tetrahydrodipicolinate + NADPH + H(+)
- DapD, Tetrahydrodipicolinate N-succinyltransferase (COG2171; EC 2.3.1.117): CBO_RS15505 (WP_012048152.1, 236 aa)
  (S)-2,3,4,5-tetrahydrodipicolinate + succinyl-CoA + H2O = (S)-2-succinylamino-6-oxoheptanedioate + CoA
- AbgB, N-acetyldiaminopimelate deacetylase (COG1473; EC 3.5.1.47): CBO_RS00435 (WP_011947923.1, 386 aa), CBO_RS05545 (WP_011948752.1, 388 aa), CBO_RS05830 (WP_011948801.1, 402 aa), CBO_RS07125 (WP_003358751.1, 392 aa)
  N-acetyl-(2S,6S)-2,6-diaminopimelate + H2O = (2S,6S)-2,6-diaminopimelate + acetate
- DapF, Diaminopimelate epimerase (COG0253; EC 5.1.1.7): CBO_RS09380 (WP_011986452.1, 273 aa)
  (2S,6S)-2,6-diaminopimelate = meso-2,6-diaminopimelate
- LysA, Diaminopimelate decarboxylase (COG0019; EC 4.1.1.20): CBO_RS16500 (WP_012048274.1, 428 aa)
  meso-2,6-diaminopimelate + H(+) = L-lysine + CO2
- ARO8, 2-aminoadipate aminotransferase (COG1167; EC 2.6.1.39): CBO_RS01375 (WP_003390961.1, 85 aa), CBO_RS02495 (WP_011948219.1, 483 aa), CBO_RS03340 (WP_011948365.1, 469 aa), CBO_RS04515 (WP_011948567.1, 478 aa), CBO_RS08830 (WP_003392901.1, 396 aa), CBO_RS09875 (WP_011986544.1, 448 aa), CBO_RS09975 (WP_011986562.1, 464 aa), CBO_RS10675 (WP_011986682.1, 497 aa), CBO_RS15090 (WP_012048092.1, 472 aa)
  L-2-aminoadipate + 2-oxoglutarate = 2-oxoadipate + L-glutamate
Not found in this genome: LysX (COG0189), Lys2b (COG3320), Saccharopine reductase (COG1748)
